A KEGG organism pathway
Organism: Pectobacterium odoriferum (Prokaryotes > Bacteria > Enterobacteria > Pectobacterium)
The steps and any description are KEGG's general ones. This genome's genes are matched to them by orthology.

Genes:
- BCS7_10000: long-chain fatty acid--CoA ligase [K01897; EC 6.2.1.3]
- BCS7_18065: long-chain fatty acid--CoA ligase [K01897; EC 6.2.1.3]
- nudC (BCS7_01025): NADH pyrophosphatase [K03426; EC 3.6.1.22]
- BCS7_09665: isocitrate dehydrogenase [K00031; EC 1.1.1.42]
- BCS7_10725: superoxide dismutase [K04565; EC 1.15.1.1]
- BCS7_00260: superoxide dismutase [K04564; EC 1.15.1.1]

Name of this pathway: Peroxisome - Pectobacterium odoriferum
KEGG pathway pcv04146
Class: Cellular Processes > Transport and catabolism
